L-tryptophan biosynthesis in Momordica charantia

Class: Amino-acid biosynthesis. Proteins placed by automatic annotation (unreviewed entries).

Sub-pathway: L-tryptophan from chorismate
Step 4 of 5: indole-3-glycerol-phosphate synthase (EC 4.1.1.48). Genes: LOC111007959 (A0A6J1C4X7)
  1-(2-carboxyphenylamino)-1-deoxy-D-ribulose 5-phosphate + H(+) = (1S,2R)-1-C-(indol-3-yl)glycerol 3-phosphate + CO2 + H2O [RHEA:23476]
Step 5 of 5: tryptophan synthase (EC 4.2.1.20). Genes: LOC111006607 (A0A6J1BXI7), LOC111010430 (A0A6J1CDB2), LOC111015281 (A0A6J1CVV7), LOC111022950 (A0A6J1DQS1)
  (1S,2R)-1-C-(indol-3-yl)glycerol 3-phosphate + L-serine = D-glyceraldehyde 3-phosphate + L-tryptophan + H2O [RHEA:10532]

Not placed at a step:
Other members. Genes: LOC111006033 (A0A6J1BWR0), LOC111017096 (A0A6J1D460), LOC111023723 (A0A6J1DT54)
